Complement-mediated inflammation of pulmonary alveolus in COVID-19 (hypothetical pathway)
Mus musculus pathway, WikiPathways WP5148
This pathway was inferred from Homo sapiens pathway WP5148.gpml (WP5148_r139316) with a 100.0% conversion rate.
Classified as: type II pneumocyte; COVID-19; granulocyte; endothelial cell; monocyte; lectin complement pathway; epithelial cell of alveolus of lung; neutrophil

Hypothetical pathway for complement-mediated inflammation of the pulmonary alveolus in COVID-19.
AEC‐II=Type II alveolar epithelial cell, EC=endothelial cells and MC=monocytes.

Steps of the pathway (the order is not curated; it follows the arrows of the diagram):
1. Viral glycans stimulates SARS-CoV-2
2. SARS-CoV-2 binds Ace2
3. cell -> (Colec11, Fcnb) (dashed line)
4. (Colec11, Fcnb) binds Masp2
5. Masp2 stimulates [Complement activation]
6. [Complement activation] stimulates C3
7. [Complement activation] stimulates Hc
8. [Complement activation] stimulates C6:Hc:C7:C8a:C9 complex
9. C3 binds C3ar1
10. Hc binds C5ar1
11. cell => cell
12. cell stimulates Cytokine storm
13. Masp2 stimulates [Coagulaton activation]

Also drawn, without a connecting line: C5ar1; C3ar1

Gene products (12): C6, Hc, Ace2, Masp2, C7, C8a, C3, C3ar1, C5ar1, Colec11, Fcnb, C9

Linked pathways: Coagulaton activation; Complement activation
Diagram labels: Tissue lectin; Inflammatory macrophage; Alveolar space; Granulocyte; Pulmonary alveolar type 2 cell; Alveolar epithelium; Membrane attack complex; Monocyte; Capillary endothelium; Endothelial cell; Blood lectin
Notes on components:
- Hc: "C5b" in source
References:
- Polycarpou A et al. (2020) Rationale for targeting complement in COVID-19. EMBO Mol Med. PMID 32559343